chorismate biosynthesis from 3-dehydroquinate

Organism: Zea mays CML228
Source: MaizeGDB_E2P2_CML228 E2P2 pathway table (computationally predicted pathway/genome database)

Identifier: PWY-6163
Pathway class: Chorismate Biosynthesis
Linked pathways: 3-dehydroquinate -> 3-dehydroquinate biosynthesis I
Evidence in the reference record: experimental

Summary (from the reference record of this pathway):
Background In this pathway chorismate is synthesized from 3-dehydroquinate. The pathway is found in prokaryotes (both bacteria and archaea) and several eukaryotes, including ascomycete fungi, apicomplexans, plants and algae [PMID 16963634]. However, it's starting point, 3-dehydroquinate, can be synthesized in different routes. In most microorganisms it is synthesized from D-erythrose 4-phosphate (see 3-dehydroquinate biosynthesis I), but the methanogens of the Euryarchaeota phylum utilize an alternative route [PMID 15182204] (see 3-dehydroquinate biosynthesis II (archaea)). Chorismate is an intermediate in the synthesis of the three aromatic amino acids: L-phenylalanine, L-tyrosine and L-tryptophan. These amino acids serve as substrates in other pathways for secondary metabolites such as alkaloids, flavonoids, lignin, coumarin, indole derivatives and other phenolic compounds [PMID 22296303]. Shikimate is an important intermediate in the chorismate biosynthetic pathway. It was first isolated from Japanese star anise. Shikimate is used for the production of some antiviral drugs used to halt the spread of the flu virus, but as a biosynthetic intermediate, it is usually not found in high concentrations in organisms. Shikimate can be easily harvested from the needles of several species of pine trees, and biosynthetic pathways in Escherichia coli have been enhanced to obtain sufficient amounts of the metabolite for commercial use. About this Pathway 3-deoxy-d-arabino-heptulosonate 7-phosphate synthase (DAHP synthase) catalyzes the condensation of phosphoenolpyruvate and D-erythrose 4-phosphate to form 3-deoxy-D-arabino-heptulosonate 7-phosphate (DAHP). It is a crucial enzyme that controls flux through the chorismate pathway in plants [PMID 22296303]. Three different isoforms of the enzyme encoded by aroF, aroG and aroH are expressed in Escherichia coli and these enzymes are subject to feedback inhibition by the aromatic amino acids produced [PMID 4884590]. 3-dehydroquinate synthase catalyzes the transformation of DAHP to 3-dehydroquinate (DHQ). While this reaction requires NAD as a cofactor, there is no net use of NAD as the reaction regenerates it. 3-dehydroquinate dehydratase hydrolyzes DHQ to 3-dehydroshikimate which is subsequently reduced to shikimate by shikimate dehydrogenase. Shikimate kinase catalyzes the fifth reaction in chorismate biosynthesis. The kinase forms a complex with the bifunctional DAHP synthase-chorismate mutase enzyme. The complex may serve as a regulatory unit [PMID 170268]. 5-enolpyruvoylshikimate-3-phosphate synthase catalyzes the penultimate step in chorismate biosynthesis. The synthase is activated by ammonium ions and exhibits allosteric behavior. Glyphosate (N-phosphonomethyl glycine) acts as a competitive inhibitor with respect to PEP and as a partial uncompetitive inhibitor with respect to shikimate 3-P [PMID 3111378, 7744055, 7589547]. Chorismate synthase acts in the shikimate pathway. It catalyses the conversion of 5-enolpyruvylshikimate 3-phosphate into chorismate, the key branch-point intermediate in aromatic biosynthesis.

Reaction steps:
1. 3-dehydroquinate => H2O + 3-dehydroshikimate (EC 4.2.1.10; 3-DEHYDROQUINATE-DEHYDRATASE-RXN)
   no enzyme is linked to this step in the database
2. H+ + 3-dehydroshikimate + NADPH => shikimate + NADP+ (EC 1.1.1.25; SHIKIMATE-5-DEHYDROGENASE-RXN)
   enzyme: shikimate dehydrogenase (NADP(+)), encoded by Zm00022ab133590, Zm00022ab139080, Zm00022ab416750
3. shikimate + ATP => H+ + shikimate 3-phosphate + ADP (EC 2.7.1.71; SHIKIMATE-KINASE-RXN)
   enzyme: shikimate kinase, encoded by Zm00022ab069460, Zm00022ab196880, Zm00022ab259010
4. shikimate 3-phosphate + phosphoenolpyruvate => 5-enolpyruvoyl-shikimate 3-phosphate + phosphate (EC 2.5.1.19; 2.5.1.19-RXN)
   enzyme: 3-phosphoshikimate 1-carboxyvinyltransferase, encoded by Zm00022ab383880
5. 5-enolpyruvoyl-shikimate 3-phosphate => phosphate + chorismate (EC 4.2.3.5; CHORISMATE-SYNTHASE-RXN)
   enzyme: chorismate synthase, encoded by Zm00022ab010970, Zm00022ab403770

Genes (9): Zm00022ab133590, Zm00022ab139080, Zm00022ab416750, Zm00022ab069460, Zm00022ab196880, Zm00022ab259010, Zm00022ab383880, Zm00022ab010970, Zm00022ab403770
